Arachidonic acid metabolism - Lycorma delicatula (spotted lanternfly)
KEGG pathway lda00590
Organism: Lycorma delicatula (spotted lanternfly) (Eukaryotes > Animals > Insects > other Insecta)
Genes are placed on KEGG's reference pathway by orthology. The organism may not use every step.
Only part of this genome's gene assignments is listed here.
Class: Metabolism > Lipid metabolism

## Reactions
  Phosphatidylcholine <=> Arachidonate. Phosphatidylcholine + H2O <=> 1-Acyl-sn-glycero-3-phosphocholine + Arachidonate (R01317, EC 3.1.1.4). Catalysed by phospholipase B1, membrane-associated: 142321006; calcium-independent phospholipase A2: iPLA2-VIA (142328774).
  Prostaglandin F2alpha => 15-Keto-prostaglandin F2alpha. Prostaglandin F2alpha + NAD+ <=> 15-Keto-prostaglandin F2alpha + NADH + H+ (R02683, EC 1.1.1.141). Catalysed by 15-hydroxyprostaglandin dehydrogenase (NAD): 142326904.
  Prostaglandin H2 <=> Prostaglandin E2 (R02265, EC 5.3.99.3). Catalysed by microsomal prostaglandin-E synthase 2: Su(P) (142329376); cytosolic prostaglandin-E synthase: p23 (142319705).
  Prostaglandin E2 => (5Z,13E)-11alpha-Hydroxy-9,15-dioxoprost-5,13-dienoate. Prostaglandin E2 + NAD+ <=> (5Z,13E)-11alpha-Hydroxy-9,15-dioxoprost-5,13-dienoate + NADH + H+ (R02580, EC 1.1.1.141). Catalysed by 15-hydroxyprostaglandin dehydrogenase (NAD): 142326904.
  Prostaglandin E2 => Prostaglandin F2alpha. Prostaglandin F2alpha + NADP+ <=> Prostaglandin E2 + NADPH + H+ (R02581, EC 1.1.1.184, 1.1.1.189). Catalysed by carbonyl reductase 1: 142322418.
  Leukotriene A4 => Leukotriene B4. Leukotriene A4 + H2O <=> Leukotriene B4 (R03057, EC 3.3.2.6). Catalysed by leukotriene-A4 hydrolase: 142321909.
